Organism: Massilia forsythiae. Proteins placed by automatic annotation (unreviewed entries).

Sub-pathway: L-leucine from 3-methyl-2-oxobutanoate
Step 1 of 4: 2-isopropylmalate synthase (EC 2.3.3.13). Genes: leuA (HH212_25390, A0A7Z2W0K3)
  3-methyl-2-oxobutanoate + acetyl-CoA + H2O = (2S)-2-isopropylmalate + CoA + H(+) [RHEA:21524]
Step 2 of 4: 3-isopropylmalate dehydratase (EC 4.2.1.33). Genes: leuD (HH212_14735, A0A7Z2VX76), leuC (HH212_14725, A0A7Z2VXK5)
  (2R,3S)-3-isopropylmalate = (2S)-2-isopropylmalate [RHEA:32287]
Step 3 of 4: 3-isopropylmalate dehydrogenase (EC 1.1.1.85). Genes: leuB (HH212_14740, A0A7Z2ZT93)
  (2R,3S)-3-isopropylmalate + NAD(+) = 4-methyl-2-oxopentanoate + CO2 + NADH [RHEA:32271]

Pathway: L-leucine biosynthesis (amino-acid biosynthesis) in Massilia forsythiae.
